Predicted complex IPO4-SLC25A12
Organism: Homo sapiens
Complex Portal accession: CPX-19578

Components:
- SLC25A12 (Electrogenic aspartate/glutamate antiporter SLC25A12, mitochondrial, UniProt O75746)
- IPO4 (Importin-4, UniProt Q8TEX9)

hu.MAP: huMAP3_05068.1
Evidence: machine learning method evidence used in automatic assertion (ECO:0008004)